Organism: Nitrospirillum iridis. Proteins placed by automatic annotation (unreviewed entries).

Sub-pathway: L-leucine from 3-methyl-2-oxobutanoate
Step 1 of 4: 2-isopropylmalate synthase (EC 2.3.3.13). Genes: leuA (FHS74_004585, A0A7X0EGV8), leuA (FHS74_005625, A0A7X0EHU0)
  3-methyl-2-oxobutanoate + acetyl-CoA + H2O = (2S)-2-isopropylmalate + CoA + H(+) [RHEA:21524]
Step 2 of 4: 3-isopropylmalate dehydratase (EC 4.2.1.33). Genes: leuD (FHS74_000181, A0A7X0AT84), leuC (FHS74_003042, A0A7X0AZ84), leuD (FHS74_003638, A0A7X0AZM8), leuC (FHS74_003629, A0A7X0B1P1), FHS74_003628 (A0A7X0B2K3)
  (2R,3S)-3-isopropylmalate = (2S)-2-isopropylmalate [RHEA:32287]
Step 3 of 4: 3-isopropylmalate dehydrogenase (EC 1.1.1.85). Genes: leuB (FHS74_000180, A0A7X0ATX8)
  (2R,3S)-3-isopropylmalate + NAD(+) = 4-methyl-2-oxopentanoate + CO2 + NADH [RHEA:32271]
Step 4 of 4: branched-chain-amino-acid transaminase (EC 2.6.1.42). Genes: FHS74_001370 (A0A7X0AXB8)
  L-valine + 2-oxoglutarate = 3-methyl-2-oxobutanoate + L-glutamate [RHEA:24813]
  L-leucine + 2-oxoglutarate = 4-methyl-2-oxopentanoate + L-glutamate [RHEA:18321]
  L-isoleucine + 2-oxoglutarate = (S)-3-methyl-2-oxopentanoate + L-glutamate [RHEA:24801]

Pathway: L-leucine biosynthesis (amino-acid biosynthesis) in Nitrospirillum iridis.
